Organism: Cyanistes caeruleus. Proteins placed by automatic annotation (unreviewed entries).

Other members. Genes: TH (A0A8C0UIZ9)

Pathway: dopamine biosynthesis (catecholamine biosynthesis) in Cyanistes caeruleus.
